# Integrated stress response (ISR) signaling pathway - Chryseobacterium scophthalmum
KEGG pathway csco04156
Organism: Chryseobacterium scophthalmum (Prokaryotes > Bacteria > Bacteroidota > Chryseobacterium)
The steps and any description are KEGG's general ones. This genome's genes are matched to them by orthology.
Only part of this genome's gene assignments is listed here.
Class: Cellular Processes > Cell growth and death

[Genes]
* dnaK (ACLB9Y_03985): molecular chaperone DnaK [K04043]
* groL (ACLB9Y_14230): (GenBank) chaperonin GroEL [K04077; EC 5.6.1.7]
* htpG (ACLB9Y_01635): molecular chaperone HtpG [K04079]
